Organism: Tumebacillus flagellatus. Proteins placed by automatic annotation (unreviewed entries).

Other members. Genes: EL26_00240 (A0A074LSB8)

Pathway: acetoin degradation (ketone degradation) in Tumebacillus flagellatus.
